One subsystem of 2817477.3 (emmamglass/ProbioticsAndWomensHealth), a genome-scale metabolic model of Bacillus paramobilis: 13 reactions and 21 genes.
The model file names no subsystems; reactions are grouped by the subsystem or pathway that their identifiers have in BiGG, VMH, KEGG or MetaCyc, so a group may be only a fragment of its pathway.
Identifiers like mmh:Mmah_0921 are KEGG genes, often of other species, which seem to stand in for this genome's matching genes.

1. Coenzyme B:coenzyme M:methanophenazine oxidoreductase, EC 1.8.98.1
   CoM-S-S-CoB + Dihydromethanophenazine <=> HTP + Methanophenazine + CoM  (cytosol)
   Genes: mmh:Mmah_0921 or pom:MED152_03265

2. Fructose-Bisphosphate Aldolase, Putative, EC 4.1.2.13
   Glycerone-phosphate + Glyceraldehyde3-phosphate <=> D-fructose-1,6-bisphosphate  (cytosol)
   Genes: bcg:BCG9842_B5494 or dov:DSCO28_33870

3. Phosphofructokinase, EC 2.7.1.11
   ATP + D-fructose-6-phosphate <=> ADP + H+ + D-fructose-1,6-bisphosphate  (cytosol)
   Genes: ban:BA_4844

4. Fructose-1,6-Bisphosphatase, Putative / D-Fructose-1,6-Bisphosphate 1-Phosphohydrolase, Putative / Fbpase, Putative, EC 3.1.3.11
   H2O + D-fructose-1,6-bisphosphate <=> Phosphate + D-fructose-6-phosphate  (cytosol)
   Genes: ban:BA_5195 or ban:BA_5576

5. rxn07849, EC 1.2.99.5
   Formylmethanofuran + H2O <=> Methanofuran + Formate  (cytosol)
   Genes: mhi:Mhar_0798 or has:Halsa_2209

6. S-FORMYLGLUTATHIONE-HYDROLASE-RXN, EC 3.1.2.12
   S-Formylglutathione + H2O <=> Formate + GSH + H+  (cytosol)
   Genes: bcr:BCAH187_C0242 or beba:BWI17_18680

7. 5,10-methylenetetrahydromethanopterin:glycine hydroxymethyltransferase, EC 2.1.2.-, 2.1.2.1
   H4MPT + L-Serine <=> 5,10-Methylenetetrahydromethanopterin + H2O + Glycine  (cytosol)
   Genes: aji:C0Z10_10315 or bwd:CT694_28575 or rgl:CS053_14505

8. (2S)-Lactyl-2-Diphospho-5'-Guanosine:7,8-Didemethyl-8-Hydroxy-5-Deazariboflavin Lactylphosphotransferase, EC 2.7.8.28
   7,8-didemethyl-8-hydroxy-5-deazariboflavin + lactyl-(2)-diphospho-(5')-guanosine => 10-[(2S,3S,4R)-5-{[(1S)-1-carboxylatoethyl phosphonato]oxy}-2,3,4-trihydroxypentyl]-8-hydroxy- 2,4-dioxo-2H,3H,4H,10H-pyrimido[4,5-b]quinolin-3-ide + H+ + GMP  (cytosol)
   Genes: ttr:Tter_1864

9. L-glutamate:coenzyme F420-0 ligase (GDP-forming), EC 6.3.2.31
   10-[(2S,3S,4R)-5-{[(1S)-1-carboxylatoethyl phosphonato]oxy}-2,3,4-trihydroxypentyl]-8-hydroxy- 2,4-dioxo-2H,3H,4H,10H-pyrimido[4,5-b]quinolin-3-ide + L-Glutamate + GTP => Coenzyme F420-1 + Phosphate + GDP + H+  (cytosol)
   Genes: rrd:RradSPS_0882 or svu:B1H20_12300

10. L-glutamate:coenzyme F420-1 ligase (GDP-forming), EC 6.3.2.34
   Coenzyme F420-1 + L-Glutamate + GTP => Coenzyme F420 + Phosphate + GDP + H+  (cytosol)
   Genes: rrd:RradSPS_0882 or svu:B1H20_12300

11. L-glutamate:coenzyme gamma-F420-2 (ADP-forming), EC 6.3.2.32
   ATP + L-Glutamate + Coenzyme F420 => 5-O-({[(2S)-1-{[(1S)-1-carboxylato-4-{[(1S)-1-carboxylato-4-{[(1S)-1,3-dicarboxylatopropyl]amino}-4-oxobutyl]amino}-4-oxobutyl]amino}-1-oxopropan-2-yl]oxy}phosphinato)-1-deoxy-1-(8-hydroxy-2,4-dioxo-2H-pyrimido[4,5-b]quinolin-3-id-10(4H)-yl)-D-ribitol + ADP + Phosphate + H+  (cytosol)
   Genes: tap:GZ22_09970

12. RXN-2962, EC 1.-.-.-, 1.1.1.284
   S-(Hydroxymethyl)glutathione + NAD <=> NADH + H+ + S-Formylglutathione  (cytosol)
   Genes: bcz:BCE33L2838 or bcr:BCAH187_C0241

13. Methylamine:L-glutamate N-methyltransferase, EC 2.1.1.21
   L-Glutamate + Methanamine <=> N-Methyl-L-glutamate + NH3  (cytosol)
   Genes: gah:GAH_01669

Subsystem: Methane metabolism